Pathway: Thiamine metabolism - Mycoplasmoides pneumoniae FH
KEGG pathway mpj00730
Organism: Mycoplasmoides pneumoniae FH (Prokaryotes > Bacteria > Mycoplasmatota > Mycoplasmoides)
Genes are placed on KEGG's reference pathway by orthology. The organism may not use every step.
Class: Metabolism > Metabolism of cofactors and vitamins

Reactions:
* Adenylyl-[sulfur-carrier protein] => Thiocarboxy-[sulfur-carrier protein]. [Enzyme]-S-sulfanylcysteine + Adenylyl-[sulfur-carrier protein] + Reduced acceptor <=> AMP + Thiocarboxy-[sulfur-carrier protein] + [Enzyme]-cysteine + Acceptor (R07461, EC 2.8.1.4). Catalysed by tRNA uracil 4-sulfurtransferase: thiI (MPNE_0648).
* Thiamin monophosphate => Thiamine. Thiamin monophosphate + H2O <=> Thiamine + Orthophosphate (R02135, EC 3.1.3.100). Catalysed by ribosome biogenesis GTPase / thiamine phosphate phosphatase: rsgA (MPNE_0281).
* Thiamin diphosphate => Thiamin monophosphate. Thiamin diphosphate + H2O <=> Thiamin monophosphate + Orthophosphate (R00615, EC 3.6.1.-). Catalysed by ribosome biogenesis GTPase / thiamine phosphate phosphatase: rsgA.
* Thiamin diphosphate => Thiamin triphosphate. Thiamin diphosphate + ADP <=> Thiamin triphosphate + AMP (R11319, EC 2.7.4.3). Catalysed by adenylate kinase: MPNE_0214.
